NAD(+) biosynthesis in Enterococcus ureasiticus

Class: Cofactor biosynthesis. Proteins placed by automatic annotation (unreviewed entries).

Sub-pathway: nicotinate D-ribonucleotide from nicotinate
Step 1 of 1: nicotinate phosphoribosyltransferase (EC 6.3.4.21). Genes: BCR21_03835 (A0A1E5GN59)
  5-phospho-alpha-D-ribose 1-diphosphate + nicotinate + ATP + H2O = nicotinate beta-D-ribonucleotide + ADP + phosphate + diphosphate [RHEA:36163]

Sub-pathway: deamido-NAD(+) from nicotinate D-ribonucleotide
Step 1 of 1: nicotinate-nucleotide adenylyltransferase (EC 2.7.7.18). Genes: nadD (BCR21_05645, A0A1E5GP47)
  nicotinate beta-D-ribonucleotide + ATP + H(+) = deamido-NAD(+) + diphosphate [RHEA:22860]

Sub-pathway: NAD(+) from deamido-NAD(+) (ammonia route)
Step 1 of 1: NAD(+) synthase (EC 6.3.1.5). Genes: nadE (BCR21_03830, A0A1E5GN92)
  deamido-NAD(+) + NH4(+) + ATP = AMP + diphosphate + NAD(+) + H(+) [RHEA:21188]
